Isopentenyl diphosphate biosynthesis via DXP pathway in Alteromonas naphthalenivorans

Class: Isoprenoid biosynthesis. Proteins placed by automatic annotation (unreviewed entries).

Sub-pathway: isopentenyl diphosphate from 1-deoxy-D-xylulose 5-phosphate
Step 1 of 6: 1-deoxy-D-xylulose-5-phosphate reductoisomerase (EC 1.1.1.267). Genes: dxr (ambt_13675, F5Z4J4)
  2-C-methyl-D-erythritol 4-phosphate + NADP(+) = 1-deoxy-D-xylulose 5-phosphate + NADPH + H(+) [RHEA:13717]
Step 2 of 6: 2-C-methyl-D-erythritol 4-phosphate cytidylyltransferase (EC 2.7.7.60). Genes: ispD (ambt_15480, F5Z539)
  2-C-methyl-D-erythritol 4-phosphate + CTP + H(+) = 4-CDP-2-C-methyl-D-erythritol + diphosphate [RHEA:13429]
Step 3 of 6: 4-(cytidine 5'-diphospho)-2-C-methyl-D-erythritol kinase (EC 2.7.1.148). Genes: ipk (ambt_11175, F5ZCZ5)
  4-CDP-2-C-methyl-D-erythritol + ATP = 4-CDP-2-C-methyl-D-erythritol 2-phosphate + ADP + H(+) [RHEA:18437]
Step 4 of 6: 2-C-methyl-D-erythritol 2,4-cyclodiphosphate synthase (EC 4.6.1.12). Genes: ispF (ambt_15485, F5Z540)
  4-CDP-2-C-methyl-D-erythritol 2-phosphate = 2-C-methyl-D-erythritol 2,4-cyclic diphosphate + CMP [RHEA:23864]
Step 5 of 6: (E)-4-hydroxy-3-methylbut-2-enyl-diphosphate synthase (flavodoxin) (EC 1.17.7.3). Genes: ispG (ambt_03970, F5ZAY4)
  (2E)-4-hydroxy-3-methylbut-2-enyl diphosphate + oxidized [flavodoxin] + H2O + 2 H(+) = 2-C-methyl-D-erythritol 2,4-cyclic diphosphate + reduced [flavodoxin] [RHEA:43604]
Step 6 of 6: 4-hydroxy-3-methylbut-2-enyl diphosphate reductase (EC 1.17.7.4). Genes: ispH (ambt_04155, F5ZC63)
  isopentenyl diphosphate + 2 oxidized [2Fe-2S]-[ferredoxin] + H2O = (2E)-4-hydroxy-3-methylbut-2-enyl diphosphate + 2 reduced [2Fe-2S]-[ferredoxin] + 2 H(+) [RHEA:24488]
  dimethylallyl diphosphate + 2 oxidized [2Fe-2S]-[ferredoxin] + H2O = (2E)-4-hydroxy-3-methylbut-2-enyl diphosphate + 2 reduced [2Fe-2S]-[ferredoxin] + 2 H(+) [RHEA:24825]
